Organism: Gordonia crocea. Proteins placed by automatic annotation (unreviewed entries).

Sub-pathway: spermidine from putrescine
Step 1 of 1: spermidine synthase (EC 2.5.1.16). Genes: speE1 (nbrc107697_12810, A0A7I9UWC0)
  S-adenosyl 3-(methylsulfanyl)propylamine + putrescine = S-methyl-5'-thioadenosine + spermidine + H(+) [RHEA:12721]

Pathway: spermidine biosynthesis (amine and polyamine biosynthesis) in Gordonia crocea.
